Organism: Marchantia polymorpha
Source: MapMan bin assignment (PLAZA 5.0)

Genes assigned to this bin (2):
- Mapoly0055s0011
- Mapoly0237s0001

MapMan bin: Vesicle trafficking > exocytic trafficking > exocytosis regulation > regulatory protein (SCAMP)
Identifier: 22.5.2.2
Parent bin: Vesicle trafficking > exocytic trafficking > exocytosis regulation
